# Tryptophan metabolism - Xanthomonas translucens pv. undulosa
KEGG pathway xtn00380
Organism: Xanthomonas translucens pv. undulosa (Prokaryotes > Bacteria > other Gammaproteobacteria > Xanthomonas)
Projected from a reference pathway through KEGG orthologs, so not all of it need apply to this organism.
Class: Metabolism > Amino acid metabolism

[Tryptophan metabolism, tryptophan => kynurenine => 2-aminomuconate (module M00038, partly present)]
(1) L-Tryptophan => L-Formylkynurenine. L-Tryptophan + Oxygen <=> L-Formylkynurenine (R00678, EC 1.13.11.11). Catalysed by tryptophan 2,3-dioxygenase: FD63_18055.
(2) L-Formylkynurenine => L-Kynurenine. Reaction R01959. No gene is listed for this step.
(3) L-Kynurenine => 3-Hydroxy-L-kynurenine. L-Kynurenine + Oxygen + NADPH + H+ <=> 3-Hydroxy-L-kynurenine + NADP+ + H2O (R01960, EC 1.14.13.9). Catalysed by kynurenine 3-monooxygenase: FD63_11540.
(4) 3-Hydroxy-L-kynurenine => 3-Hydroxyanthranilate. 3-Hydroxy-L-kynurenine + H2O <=> 3-Hydroxyanthranilate + L-Alanine (R02668, EC 3.7.1.3). Catalysed by kynureninase: FD63_11535.
(5) 3-Hydroxyanthranilate => 2-Amino-3-carboxymuconate semialdehyde. 3-Hydroxyanthranilate + Oxygen <=> 2-Amino-3-carboxymuconate semialdehyde (R02665, EC 1.13.11.6). Catalysed by 3-hydroxyanthranilate 3,4-dioxygenase: FD63_11525.
(6) 2-Amino-3-carboxymuconate semialdehyde => 2-Aminomuconate semialdehyde. Reaction R04323. No gene is listed for this step.
(7) 2-Aminomuconate semialdehyde => 2-Aminomuconate. Reaction R03889. No gene is listed for this step.

[Further reactions]
3-Hydroxyanthranilate => Cinnavalininate. 2 3-Hydroxyanthranilate + 4 Oxygen <=> Cinnavalininate + 2 Superoxide + 2 Hydrogen peroxide + 2 H+ (R02670, EC 1.11.1.21, 1.11.1.6). Catalysed by catalase: FD63_01475, FD63_04840, FD63_18465; catalase-peroxidase: FD63_05760.
L-Formylkynurenine => Formylanthranilate. L-Formylkynurenine + H2O <=> Formylanthranilate + L-Alanine (R03936, EC 3.7.1.3). Catalysed by kynureninase: FD63_11535.
L-Kynurenine => Anthranilate. L-Kynurenine + H2O <=> Anthranilate + L-Alanine (R00987, EC 3.7.1.3). Catalysed by kynureninase: FD63_11535.
2-Oxoadipate => Glutaryl-CoA. 2-Oxoadipate + CoA + NAD+ <=> Glutaryl-CoA + CO2 + NADH + H+ (R01933, EC 1.2.1.-). Catalysed by dihydrolipoyl dehydrogenase: FD63_08590, FD63_16940; 2-oxoglutarate dehydrogenase E2 component (dihydrolipoamide succinyltransferase): FD63_08595.
Glutaryl-CoA => Crotonoyl-CoA. Glutaryl-CoA + Electron-transferring flavoprotein <=> Crotonoyl-CoA + Reduced electron-transferring flavoprotein + CO2 (R02488, EC 1.3.8.6). Catalysed by glutaryl-CoA dehydrogenase: FD63_08410.
Crotonoyl-CoA => (S)-3-Hydroxybutanoyl-CoA. (S)-3-Hydroxybutanoyl-CoA <=> Crotonoyl-CoA + H2O (R03026, EC 4.2.1.17). Catalysed by 3-hydroxyacyl-CoA dehydrogenase / enoyl-CoA hydratase / 3-hydroxybutyryl-CoA epimerase: FD63_05805.
(S)-3-Hydroxybutanoyl-CoA => Acetoacetyl-CoA. (S)-3-Hydroxybutanoyl-CoA + NAD+ <=> Acetoacetyl-CoA + NADH + H+ (R01975, EC 1.1.1.35). Catalysed by 3-hydroxyacyl-CoA dehydrogenase / enoyl-CoA hydratase / 3-hydroxybutyryl-CoA epimerase: FD63_05805.
Acetoacetyl-CoA => Acetyl-CoA. 2 Acetyl-CoA <=> CoA + Acetoacetyl-CoA (R00238, EC 2.3.1.9). Catalysed by acetyl-CoA C-acetyltransferase: FD63_01020, FD63_05965.
